A KEGG organism pathway
Organism: Bifidobacterium subtile (Prokaryotes > Bacteria > Actinomycetota > Bifidobacterium)
Genes are placed on KEGG's reference pathway by orthology. The organism may not use every step.

[Reaction sequence 1 (genes listed for only part of it)]
Step 1: L-Glutamate => 4-Aminobutanoate. Reaction R00261. No gene is listed for this step.
Step 2: 4-Aminobutanoate <=> Succinate semialdehyde. 4-Aminobutanoate + 2-Oxoglutarate <=> Succinate semialdehyde + L-Glutamate (R01648, EC 2.6.1.19). Catalysed by 4-aminobutyrate aminotransferase: BS3272_07560, BS3272_08030; 4-aminobutyrate aminotransferase / (S)-3-amino-2-methylpropionate transaminase / 5-aminovalerate transaminase: gabT (BS3272_11015).
Step 3: Succinate semialdehyde => Succinate. Succinate semialdehyde + NAD+ + H2O <=> Succinate + NADH + H+ (R00713, EC 1.2.1.16). Catalysed by succinate-semialdehyde dehydrogenase / glutarate-semialdehyde dehydrogenase: BS3272_02155. Alternatively: Succinate semialdehyde + NADP+ + H2O <=> Succinate + NADPH + H+ (R00714, EC 1.2.1.16, 1.2.1.79). Catalysed by succinate-semialdehyde dehydrogenase / glutarate-semialdehyde dehydrogenase: BS3272_02155.

[Further reactions]
- L-Glutamate <=> Ammonia + 2-Oxoglutarate. L-Glutamate + NADP+ + H2O <=> 2-Oxoglutarate + Ammonia + NADPH + H+ (R00248, EC 1.4.1.13, 1.4.1.4). Catalysed by glutamate dehydrogenase (NADP+): gdhA (BS3272_10670); glutamate synthase (NADPH) large chain: gltB (BS3272_06030); glutamate synthase (NADPH) small chain: BS3272_06025.
- L-Glutamine + 2-Oxoglutarate => L-Glutamate. 2 L-Glutamate + NADP+ <=> L-Glutamine + 2-Oxoglutarate + NADPH + H+ (R00114, EC 1.4.1.13). Catalysed by glutamate synthase (NADPH) large chain: gltB; glutamate synthase (NADPH) small chain: BS3272_06025.
- L-Glutamate => L-Glutamine. ATP + L-Glutamate + Ammonia <=> ADP + Orthophosphate + L-Glutamine (R00253, EC 6.3.1.2). Catalysed by glutamine synthetase: glnA (BS3272_03250), glnA (BS3272_05910).
- L-Glutamine => Ammonia + L-Glutamate. L-Glutamine + H2O <=> L-Glutamate + Ammonia (R00256, EC 6.3.5.5). Catalysed by carbamoyl-phosphate synthase large subunit: carB (BS3272_04000); carbamoyl-phosphate synthase small subunit: carA (BS3272_03995).
- L-Glutamine => Carbamoyl phosphate. 2 ATP + L-Glutamine + HCO3- + H2O <=> 2 ADP + Orthophosphate + L-Glutamate + Carbamoyl phosphate (R00575, EC 6.3.5.5). Catalysed by carbamoyl-phosphate synthase large subunit: carB; carbamoyl-phosphate synthase small subunit: carA.
- L-Glutamine => D-Glucosamine 6-phosphate. L-Glutamine + D-Fructose 6-phosphate <=> L-Glutamate + D-Glucosamine 6-phosphate (R00768, EC 2.6.1.16). Catalysed by glutamine---fructose-6-phosphate transaminase (isomerizing): glmS (BS3272_02330).
- L-Glutamine => 5-Phosphoribosylamine. 5-Phosphoribosylamine + Diphosphate + L-Glutamate <=> L-Glutamine + 5-Phospho-alpha-D-ribose 1-diphosphate + H2O (R01072, EC 2.4.2.14). Catalysed by amidophosphoribosyltransferase: BS3272_03830.
- L-Aspartate <=> Oxaloacetate. L-Aspartate + 2-Oxoglutarate <=> Oxaloacetate + L-Glutamate (R00355, EC 2.6.1.1). Catalysed by aspartate aminotransferase: BS3272_09285.
- L-Aspartate => Fumarate. L-Aspartate <=> Fumarate + Ammonia (R00490, EC 4.3.1.1). Catalysed by aspartate ammonia-lyase: BS3272_02660.
- L-Aspartate <=> D-Aspartate (R00491, EC 5.1.1.13). Catalysed by aspartate racemase: BS3272_00610, BS3272_03760.
- L-Aspartate <=> L-Asparagine. ATP + L-Aspartate + L-Glutamine + H2O <=> AMP + Diphosphate + L-Asparagine + L-Glutamate (R00578, EC 6.3.5.4). Catalysed by asparagine synthase (glutamine-hydrolysing): asnB (BS3272_02525).
- L-Aspartate => N6-(1,2-Dicarboxyethyl)-AMP. GTP + IMP + L-Aspartate <=> GDP + Orthophosphate + N6-(1,2-Dicarboxyethyl)-AMP (R01135, EC 6.3.4.4). Catalysed by adenylosuccinate synthase: BS3272_09835.
- N6-(1,2-Dicarboxyethyl)-AMP => Fumarate. N6-(1,2-Dicarboxyethyl)-AMP <=> Fumarate + AMP (R01083, EC 4.3.2.2). Catalysed by adenylosuccinate lyase: purB (BS3272_04095).
- L-Aspartate => N-Carbamoyl-L-aspartate. Carbamoyl phosphate + L-Aspartate <=> Orthophosphate + N-Carbamoyl-L-aspartate (R01397, EC 2.1.3.2). Catalysed by aspartate carbamoyltransferase catalytic subunit: pyrB (BS3272_04300); aspartate carbamoyltransferase regulatory subunit: BS3272_04305.
- L-Aspartate => N-(L-Arginino)succinate. ATP + L-Citrulline + L-Aspartate <=> AMP + Diphosphate + N-(L-Arginino)succinate (R01954, EC 6.3.4.5). Catalysed by argininosuccinate synthase: BS3272_05815.
- N-(L-Arginino)succinate => Fumarate. N-(L-Arginino)succinate <=> Fumarate + L-Arginine (R01086, EC 4.3.2.1). Catalysed by argininosuccinate lyase: argH (BS3272_05810).

The pathway described above: Alanine, aspartate and glutamate metabolism - Bifidobacterium subtile
KEGG pathway bsue00250
Class: Metabolism > Amino acid metabolism
